KCNA7: predicted functional interactions
Reactome functional interaction network. Organism: Homo sapiens.

KCNA7 has a predicted functional interaction (classifier score) with KCNB1 (0.91), KCNB2 (0.89), KCNC1 (0.89), KCNC3 (0.91), KCNC4 (0.89), KCNF1 (0.89), KCNG1 (0.89), KCNG2 (0.91), KCNG3 (0.89), KCNG4 (0.89), KCNS1 (0.91), KCNS2 (0.89), KCNS3 (0.89), KCNV1 (0.89), KCNV2 (0.89).